UDP-alpha-D-glucuronate biosynthesis in Saccharopolyspora hirsuta

Class: Nucleotide-sugar biosynthesis. Proteins placed by automatic annotation (unreviewed entries).

Sub-pathway: UDP-alpha-D-glucuronate from UDP-alpha-D-glucose
Step 1 of 1: UDP-glucose 6-dehydrogenase (EC 1.1.1.22). Genes: F1721_07495 (A0A5M7CCQ0)
  UDP-alpha-D-glucose + 2 NAD(+) + H2O = UDP-alpha-D-glucuronate + 2 NADH + 3 H(+) [RHEA:23596]
